Organism: Blumeria hordei DH14. Proteins placed by automatic annotation (unreviewed entries).

Member: thymidylate synthase (EC 2.1.1.45). Genes: BGHDH14_bghG006402000002001 (N1JP48)
  dUMP + (6R)-5,10-methylene-5,6,7,8-tetrahydrofolate = 7,8-dihydrofolate + dTMP [RHEA:12104]

Pathway: dTTP biosynthesis (pyrimidine metabolism) in Blumeria hordei DH14.
